Histidine metabolism in Haloarcula marismortui (strain ATCC 43049 / DSM 3752 / JCM 8966 / VKM B-1809)
Subsystem of Path2Models BMID000000141097, a genome-scale metabolic model of Haloarcula marismortui (strain ATCC 43049 / DSM 3752 / JCM 8966 / VKM B-1809). It holds 19 reactions and 47 genes.
The model assigns no subsystems; reactions are grouped by the KEGG pathway of their KEGG reaction, so a group may be only a fragment of its pathway. Arrows are two-way because the pipeline did not curate directions.

- H(+) + H2O + 4-Imidazolone-5-propanoate ⇌ H(+) + N-formimidoyl-L-glutamate(1-) in the intracellular. 4-imidazolone-5-propanoate amidohydrolase (EC 3.5.2.7), encoded by hutI [rrnAC1790] or MetaCyc_GJDH_1624_MONOMER.
- H2O + N-formimidoyl-L-glutamate(1-) ⇌ formamide + L-glutamate in the intracellular. N-Formimino-L-glutamate formiminohydrolase (EC 3.5.3.8), encoded by hutG [rrnAC1789] or MetaCyc_GJDH_1623_MONOMER.
- 3-(imidazol-4-yl)-2-oxopropyl phosphate(2-) + L-glutamate ⇌ L-histidinol phosphate(1-) + 2-oxoglutarate in the intracellular. 5-Amino-2-oxopentanoate:2-oxoglutarate aminotransferase (EC 2.6.1.9), encoded by hisC [rrnAC0529] or RR_RS12590 [rrnAC1934] or MetaCyc_GJDH_469_MONOMER or MetaCyc_GJDH_1747_MONOMER.
- H(+) + H2O + 4-oxoglutaramate ⇌ H(+) + NH4(+) + 2-oxoglutarate in the intracellular. R00270, no gene assigned.
- NH4(+) + trans-urocanate ⇌ L-histidine zwitterion in the intracellular. L-histidine ammonia-lyase (urocanate-forming) (EC 4.3.1.3), encoded by hutH [rrnAC1791] or MetaCyc_GJDH_1625_MONOMER.
- H2O + L-histidinal + NAD(+) ⇌ 2 H(+) + NADH(2-) + L-histidine zwitterion in the intracellular. L-histidinal:NAD+ oxidoreductase (EC 1.1.1.23), encoded by hisD [rrnAC0272] or MetaCyc_GJDH_247_MONOMER.
- H(+) + S-adenosyl-L-homocysteine + N(pros)-methyl-L-histidine ⇌ L-histidine zwitterion + S-adenosyl-L-methionine in the intracellular. S-adenosyl-L-methionine:L-histidine N-methyltransferase (EC 2.1.1.-), encoded by RR_RS06400 [rrnAC0542] or RR_RS17755 [rrnAC3101].
- 2 H(+) + NADH(2-) + imidazole-4-acetate ⇌ imidazole-4-acetaldehyde + H2O + NAD(+) in the intracellular. Imidazole acetaldehyde:NAD+ oxidoreductase (EC 1.2.1.3), encoded by RR_RS03855 [pNG7352] or RR_RS04910 [rrnAC0201] or RR_RS12780 [rrnAC1973] or RR_RS15055 [rrnAC2473] or RR_RS15765 [rrnAC2631] or xacF [rrnAC3036] or RR_RS20150 [rrnB0092] or RR_RS20170 [rrnB0095] or RR_RS20750 [rrnB0246] or MetaCyc_GJDH_3634_MONOMER or MetaCyc_GJDH_3637_MONOMER or MetaCyc_GJDH_3761_MONOMER or MetaCyc_GJDH_181_MONOMER or MetaCyc_GJDH_1783_MONOMER or MetaCyc_GJDH_2232_MONOMER or MetaCyc_GJDH_2372_MONOMER or MetaCyc_GJDH_3513_MONOMER.
- H(+) + NADH(2-) + L-histidinal ⇌ L-histidinol(1+) + NAD(+) in the intracellular. L-Histidinol:NAD+ oxidoreductase (EC 1.1.1.23), encoded by hisD [rrnAC0272] or MetaCyc_GJDH_247_MONOMER.
- L-histidinol(1+) + phosphate ⇌ L-histidinol phosphate(1-) + H2O in the intracellular. L-Histidinol-phosphate phosphohydrolase (EC 3.1.3.15), encoded by MetaCyc_GJDH_2309_MONOMER.
- H(+) + D-erythro-1-(imidazol-4-yl)glycerol 3-phosphate(2-) + 5-amino-1-(5-phospho-D-ribosyl)imidazole-4-carboxamide(2-) + L-glutamate ⇌ 5-[(5-phospho-1-deoxy-D-ribulos-1-ylimino)methylamino]-1-(5-phospho-D-ribosyl)imidazole-4-carboxamide + L-glutamine zwitterion in the intracellular. R04558 (EC 2.4.2.-, 4.1.3.-), encoded by hisF [rrnAC1394] or hisH [rrnAC2794] or MetaCyc_GJDH_1257_MONOMER or MetaCyc_GJDH_2511_MONOMER.
- 1-(5-phospho-D-ribosyl)-5-[(5-phospho-D-ribosylamino)methylideneamino]imidazole-4-carboxamide(4-) ⇌ 5-[(5-phospho-1-deoxy-D-ribulos-1-ylimino)methylamino]-1-(5-phospho-D-ribosyl)imidazole-4-carboxamide in the intracellular. N-(5'-Phospho-D-ribosylformimino)-5-amino-1- (5''-phospho-D-ribosyl)-4-imidazolecarboxamide ketol-isomerase (EC 5.3.1.16), encoded by hisA [rrnAC2529] or MetaCyc_GJDH_2288_MONOMER.
- L-glutamate + 5-formimidoyltetrahydrofolate(2-) ⇌ N-formimidoyl-L-glutamate(1-) + (6S)-5,6,7,8-tetrahydrofolate in the intracellular. 5-Formiminotetrahydrofolate:L-glutamate N-formiminotransferase (EC 2.1.2.5, 4.3.1.4), encoded by hutG [rrnAC1789].
- H(+) + 4-Imidazolone-5-propanoate ⇌ H(+) + H2O + trans-urocanate in the intracellular. 4,5-Dihydro-4-oxo-5-imidazolepropanoate hydro-lyase (EC 4.2.1.49), encoded by hutU [rrnAC1787] or MetaCyc_GJDH_1622_MONOMER.
- ATP + 5-phosphoribosyl diphosphate ⇌ diphosphate(3-) + 1-(5-phospho-D-ribosyl)-ATP in the intracellular. 1-(5-phospho-D-ribosyl)-ATP:diphosphate phospho-alpha-D-ribosyl-transferase (EC 2.4.2.17), encoded by hisG [rrnAC2835] or MetaCyc_GJDH_2549_MONOMER.
- H(+) + diphosphate(3-) + 1-(5-phosphoribosyl)-5'-AMP ⇌ 1-(5-phospho-D-ribosyl)-ATP + H2O in the intracellular. Phosphoribosyl-ATP pyrophosphohydrolase (EC 3.6.1.31), encoded by hisE [rrnAC2371] or MetaCyc_GJDH_2137_MONOMER.
- 3-(imidazol-4-yl)-2-oxopropyl phosphate(2-) + H2O ⇌ D-erythro-1-(imidazol-4-yl)glycerol 3-phosphate(2-) in the intracellular. D-erythro-1-(Imidazol-4-yl)glycerol 3-phosphate hydro-lyase (EC 4.2.1.19), encoded by hisB [rrnAC2555] or MetaCyc_GJDH_2309_MONOMER.
- 1-(5-phospho-D-ribosyl)-5-[(5-phospho-D-ribosylamino)methylideneamino]imidazole-4-carboxamide(4-) ⇌ 1-(5-phosphoribosyl)-5'-AMP + H2O in the intracellular. 1-(5-phospho-D-ribosyl)-AMP 1,6-hydrolase (EC 3.5.4.19), encoded by hisI [rrnAC2524] or MetaCyc_GJDH_2283_MONOMER.
- H(+) + H2O + 4-Imidazolone-5-propanoate ⇌ H(+) + formyl-isoglutamine in the intracellular. R04282, no gene assigned.

Genes: hutG, MetaCyc_GJDH_1623_MONOMER, hutI, MetaCyc_GJDH_1624_MONOMER, hutU, MetaCyc_GJDH_1622_MONOMER, hutH, MetaCyc_GJDH_1625_MONOMER, RR_RS03855, RR_RS04910, RR_RS12780, RR_RS15055, RR_RS15765, xacF, RR_RS20150, RR_RS20170, RR_RS20750, MetaCyc_GJDH_3634_MONOMER, MetaCyc_GJDH_3637_MONOMER, MetaCyc_GJDH_3761_MONOMER, MetaCyc_GJDH_181_MONOMER, MetaCyc_GJDH_1783_MONOMER, MetaCyc_GJDH_2232_MONOMER, MetaCyc_GJDH_2372_MONOMER, MetaCyc_GJDH_3513_MONOMER, hisG, MetaCyc_GJDH_2549_MONOMER, hisD, MetaCyc_GJDH_247_MONOMER, hisC, RR_RS12590, MetaCyc_GJDH_469_MONOMER, MetaCyc_GJDH_1747_MONOMER, hisB, MetaCyc_GJDH_2309_MONOMER, hisA, MetaCyc_GJDH_2288_MONOMER, hisI, MetaCyc_GJDH_2283_MONOMER, hisE, MetaCyc_GJDH_2137_MONOMER, hisF, hisH, MetaCyc_GJDH_1257_MONOMER, MetaCyc_GJDH_2511_MONOMER, RR_RS06400, RR_RS17755